Dimethylallyl diphosphate biosynthesis in Brevundimonas abyssalis TAR-001

Class: Isoprenoid biosynthesis. Proteins placed by automatic annotation (unreviewed entries).

Sub-pathway: dimethylallyl diphosphate from (2E)-4-hydroxy-3-methylbutenyl diphosphate
Step 1 of 1: 4-hydroxy-3-methylbut-2-enyl diphosphate reductase (EC 1.17.7.4). Genes: ispH (MBEBAB_0470, A0A8E0KJ72)
  dimethylallyl diphosphate + 2 oxidized [2Fe-2S]-[ferredoxin] + H2O = (2E)-4-hydroxy-3-methylbut-2-enyl diphosphate + 2 reduced [2Fe-2S]-[ferredoxin] + 2 H(+) [RHEA:24825]
  isopentenyl diphosphate + 2 oxidized [2Fe-2S]-[ferredoxin] + H2O = (2E)-4-hydroxy-3-methylbut-2-enyl diphosphate + 2 reduced [2Fe-2S]-[ferredoxin] + 2 H(+) [RHEA:24488]
